Telomere Maintenance

Organism: Rattus norvegicus
Source: Reactome R-RNO-157579; GO: telomere maintenance (GO:0000723)

Inferred computationally, by protein orthology, from the curated human pathway; names of forms and residue numbers follow that pathway's proteins.

References, PMID: 14685173, 7544491, 9252327, 3413114, 9054505, 15189140, 2463488, 9353250, 2342578, 4507727, 9110970, 2805070, 16166375, 2780561, 4754905, 642006, 3907856

Part of: Chromosome Maintenance
Sub-pathways:
- Extension of Telomeres

Participating genes (sub-pathways included) (49): Acd, Ankrd28, B1WC56, Blm, Ccna1, Ccna2, Cdk2, Chtf18, Chtf8, Ctc1, Dkc1, Dna2, Dscc1, Fen1, Gar1, Lig1, Nop10, Pcna, Pif1, Pola1, Pola2, Pold1, Pold2, Pold3, Pold4, Pot1, Ppp6c, Ppp6r3, Prim1, Prim2, Q5EB98, Q5XIB8, Rfc1, Rfc2, Rfc3, Rfc4, Rfc5, Rpa1, Rpa2, Rpa3, Rtel1, Shq1, Stn1, Ten1, Terf2, Terf2ip, Tert, Wrap53, Wrn